# Vesicle trafficking > post-Golgi trafficking > vacuolar protein sorting

Organism: Phyllostachys edulis
Source: MapMan bin assignment (PLAZA 5.0)

Vesicle trafficking > post-Golgi trafficking > vacuolar protein sorting > lytic vacuole sorting receptor (VSR) (12):
PH02Gene01754, PH02Gene03419, PH02Gene08414, PH02Gene12415, PH02Gene27618, PH02Gene30707, PH02Gene31701, PH02Gene32747, PH02Gene35877, PH02Gene38401, PH02Gene48062, PH02Gene48218

Vesicle trafficking > post-Golgi trafficking > vacuolar protein sorting > storage vacuole sorting receptor (RMR) (5):
PH02Gene14910, PH02Gene34229, PH02Gene48976, PH02Gene36069, PH02Gene13262

Vesicle trafficking > post-Golgi trafficking > vacuolar protein sorting > regulatory factor (COV1) (11):
PH02Gene20146, PH02Gene21082, PH02Gene22322, PH02Gene24069, PH02Gene24179, PH02Gene24775, PH02Gene24860, PH02Gene28717, PH02Gene31466, PH02Gene46392, PH02Gene47832

Identifier: 22.3.3
Parent bin: Vesicle trafficking > post-Golgi trafficking
Child terms with annotated genes: Vesicle trafficking > post-Golgi trafficking > vacuolar protein sorting > lytic vacuole sorting receptor (VSR) (12); Vesicle trafficking > post-Golgi trafficking > vacuolar protein sorting > storage vacuole sorting receptor (RMR) (5); Vesicle trafficking > post-Golgi trafficking > vacuolar protein sorting > regulatory factor (COV1) (11)
